Organism: Zea mays Ki11
Source: MaizeGDB_E2P2_Ki11 E2P2 pathway table (computationally predicted pathway/genome database)

Steps:
1. acetyl-CoA + L-glutamate => N-acetyl-L-glutamate + coenzyme A + H+ (EC 2.3.1.1)
   enzyme: amino-acid N-acetyltransferase, encoded by Zm00030ab012960, Zm00030ab090100, Zm00030ab161250, Zm00030ab284260, Zm00030ab327970, Zm00030ab356750, Zm00030ab400400, Zm00030ab400410, Zm00030ab407580
2. N-acetyl-L-glutamate + ATP => N-acetylglutamyl-phosphate + ADP (EC 2.7.2.8)
   enzyme: acetylglutamate kinase, encoded by Zm00030ab074070, Zm00030ab187340
3. H+ + N-acetylglutamyl-phosphate + NADPH => N-acetyl-L-glutamate 5-semialdehyde + NADP+ + phosphate (EC 1.2.1.38)
   enzyme: N-acetyl-gamma-glutamyl-phosphate reductase, encoded by Zm00030ab051710
4. L-glutamate + N-acetyl-L-glutamate 5-semialdehyde <=> N-acetyl-L-ornithine + 2-oxoglutarate (EC 2.6.1.11)
   enzyme: acetylornithine transaminase, encoded by Zm00030ab265920
5. N-acetyl-L-ornithine + H2O => L-ornithine + acetate (EC 3.5.1.16)
   enzyme: acetylornithine deacetylase, encoded by Zm00030ab252890, Zm00030ab325170

Genes (15): Zm00030ab012960, Zm00030ab090100, Zm00030ab161250, Zm00030ab284260, Zm00030ab327970, Zm00030ab356750, Zm00030ab400400, Zm00030ab400410, Zm00030ab407580, Zm00030ab074070, Zm00030ab187340, Zm00030ab051710, Zm00030ab265920, Zm00030ab252890, Zm00030ab325170

This is the pathway L-ornithine biosynthesis I

Identifier: GLUTORN-PWY
Pathway class: L-Ornithine Biosynthesis
Part of: L-arginine biosynthesis I (via L-ornithine)
Evidence in the reference record: experimental

Summary (from the reference record of this pathway):
The non-protein amino acid ornithine is an important precursor involved in the biosynthesis of several compounds including arginine and proline, and polyamines. In plants ornithine is believed to be synthesized from glutamate via acetylated intermediates [PMID 16122935]. Two alternative routes have been proposed, the liner pathway (depicted here), and the cyclic pathway (arginine biosynthesis II (acetyl cycle)). In the linear pathway, acetylornithine deacetylase (NAOD) is required for releasing ornithine from acetylornithine in the last step. NAOD activity has not been reported in plants however putative acetylornithine deacetlyase coding genes exist in plants [PMID 16122935].
